Organism: Zea mays
Source: MapMan bin assignment (PLAZA 5.0)

Regulatory (1):
LOC103634479

Regulatory (3):
- LOC100144300 (TMV-MP30 binding protein 2C)
- LOC100191355 (TMV-MP30 binding protein 2C)
- LOC100282915 (TMV-MP30 binding protein 2C)

MapMan bin: Protein translocation > plasmodesmata intercellular trafficking
Identifier: 23.6
Parent bin: Protein translocation
Child terms with annotated genes: Protein translocation > plasmodesmata intercellular trafficking > regulatory protein (SIEL) (1); Protein translocation > plasmodesmata intercellular trafficking > regulatory protein (MPB2C) (3)
